# Protein export - Candidatus Improbicoccus pseudotrichonymphae
KEGG pathway ips03060
Organism: Candidatus Improbicoccus pseudotrichonymphae (Prokaryotes > Bacteria > Clostridia > Improbicoccus)
Derived from the reference map by orthology, which does not show that the pathway is active here.
Class: Genetic Information Processing > Folding, sorting and degradation

The protein export is the active transport of proteins from the cytoplasm to the exterior of the cell, or to the periplasmic compartment in Gram-negative bacteria. The sec dependent pathway is the general protein export system that transports newly synthesized proteins into or across the cell membrane. The translocation channel is formed from a conserved trimeric membrane protein complex, called the Sec61/SecY complex. The twin-arginine translocation (Tat) pathway is another protein transport system that transports folded proteins in bacteria, archaea, and chloroplasts. Many Tat systems comprise three functionally different membrane proteins, TatA, TatB, and TatC, but TatA and TatE seem to have overlapping functions, with TatA having by far the more important role.

## Genes
- CfP315_0115: preprotein translocase subunit SecY [K03076]
- CfP315_0804: preprotein translocase subunit SecE [K03073]
- CfP315_0144: preprotein translocase subunit SecG [K03075]
- CfP315_0323: preprotein translocase subunit YajC [K03210]
- CfP315_0423: preprotein translocase subunit SecA [K03070; EC 7.4.2.8]
- CfP315_0303: signal recognition particle protein [K03106; EC 3.6.5.4]
- CfP315_0505: signal recognition particle-docking protein FtsY [K03110]
- CfP315_0820: signal peptidase I [K03100; EC 3.4.21.89]
